vasopressin signaling pathway via receptor type 2
Chlorocebus sabaeus, Rat Genome Database Pathway Ontology annotations

Vasopressin signaling via receptor type 2 plays a central role in water homeostasis by regulating the translocation of Aqp2 channel. The receptor couples to Gs alpha subunit leading to activation of adenylyl cyclase, production of cyclic AMP and triggering of protein kinase A (PKA) signaling pathway. PKA regulates both the translocation and the expression of the channel.

Identifier: PW:0000713
Parent terms: is a vasopressin signaling pathway
Evidence codes: ISO sequence orthology

Genes annotated directly (13):
- ADCY6 (adenylate cyclase 6): ISO PMID:15579502; ISO PMID:18431594
- AKAP7 (A-kinase anchoring protein 7): ISO PMID:15037626; ISO PMID:18431594
- AQP2 (aquaporin 2): ISO PMID:15037626; ISO PMID:18431594
- AVP (arginine vasopressin): ISO PMID:14624682; ISO PMID:18431594
- AVPR2 (arginine vasopressin receptor 2): ISO from SMPDB; ISO PMID:14624682; ISO PMID:18431594
- GNAS (GNAS complex locus): ISO from SMPDB; ISO PMID:14624682; ISO PMID:15579502
- MYO5B (myosin VB): ISO PMID:18431594
- PDE4D (phosphodiesterase 4D): ISO PMID:18431594
- RAB11A (RAB11A, member RAS oncogene family): ISO PMID:18431594
- RAB11FIP2 (RAB11 family interacting protein 2): ISO PMID:18431594
- SIPA1 (signal-induced proliferation-associated 1): ISO PMID:18431594
- SNAP23 (synaptosome associated protein 23): ISO PMID:18431594
- VAMP2 (vesicle associated membrane protein 2): ISO PMID:18431594

Genes annotated directly: ISO from SMPDB (5):
ADCY2 FSHR GNB1 GNG12 PRKACB
